EMBL GEMs Francisella tularensis subsp tularensis SCHU S4: Aromatic Compound degradation
Organism: Francisella tularensis subsp tularensis SCHU S4
7 reactions.
The model file names no subsystems; reactions are grouped by the subsystem or pathway that their identifiers have in BiGG, VMH, KEGG or MetaCyc, so a group may be only a fragment of its pathway.

reaction | equation | compartment | EC | gene rule | PMID
Benzylsuccinyl-CoA dehydrogenase | Flavin adenine dinucleotide reduced + E-Phenylitaconyl-CoA => Flavin adenine dinucleotide oxidized + Benzylsuccinyl-CoA | cytosol | - | - | -
Benzylsuccinate CoA-transferase | Succinyl-CoA + Benzylsuccinate <=> Succinate + Benzylsuccinyl-CoA | cytosol | 2.8.3.15 | - | -
Succinyl:benzoate CoA transferase | 4 H+ + Succinyl-CoA + Benzoate <=> Succinate + Benzoyl-CoA | cytosol | - | - | -
Benzoylsuccinyl-CoA thiolase | Coenzyme A + 4 H+ + O-Succinylbenzoyl-CoA <=> Succinyl-CoA + Benzoyl-CoA | cytosol | - | - | -
Benzylsuccinate synthase | Fumarate + Toluene <=> Benzylsuccinate | cytosol | 4.1.99.11 | - | -
Phenylitaconyl-CoA hydratase | H2O + E-Phenylitaconyl-CoA <=> (Hydroxymethylphenyl)succinyl-CoA | cytosol | 4.2.1.- | - | -
2-[hydroxy(phenyl)methyl]-succinyl-CoA dehydrogenase | Nicotinamide adenine dinucleotide + (Hydroxymethylphenyl)succinyl-CoA <=> H+ + Nicotinamide adenine dinucleotide - reduced + O-Succinylbenzoyl-CoA | cytosol | - | - | -